Clusters of the STRING functional association network
Organism: Macaca mulatta

Mixed, incl. GRASP-type PDZ domain, and Protein of unknown function (DUF3699): RAB2B, GORASP2, RAB2A, FAM71F2, BLZF1
Clathrin vesicle coat, and Eps15 homology domain: EPN2, ENTHD1, CLTCL1, AP2B1, CLTB, ITSN2, CLTC, CLHC1, AP2A1, DNM1, DNM2, GAK, EPN3, TCP10, BMP2K, REPS2, ITSN1, AAK1, AP2M1, AP2S1, AP2A2, SNAP91, EPS15, NECAP2, FCHO1, LOC703257, CLTA, DNM3, EPN1, SYNRG, DNAJC6, SH3GL3, AFTPH, GAS7, EPS15L1
Clathrin coat of coated pit, and ENTH domain: EPN2, ENTHD1, CLTCL1, AP2B1, CLTB, ITSN2, CLTC, AP2A1, GAK, EPN3, TCP10, REPS2, ITSN1, AAK1, AP2M1, AP2S1, AP2A2, SNAP91, EPS15, NECAP2, FCHO1, LOC703257, CLTA, EPN1, GAS7, EPS15L1
Clathrin coat of coated pit, and ENTH domain: EPN2, ENTHD1, CLTCL1, AP2B1, CLTB, ITSN2, CLTC, AP2A1, GAK, EPN3, ITSN1, AP2M1, AP2S1, AP2A2, SNAP91, EPS15, NECAP2, FCHO1, CLTA, EPN1, EPS15L1
Clathrin coat of coated pit, and EH domain binding: EPN2, CLTCL1, AP2B1, CLTB, ITSN2, CLTC, AP2A1, GAK, EPN3, AP2M1, AP2S1, AP2A2, EPS15, NECAP2, CLTA, EPS15L1
Coated pit, and Eps15 homology domain: EPN2, CLTCL1, CLTB, ITSN2, CLTC, GAK, EPN3, EPS15, CLTA, EPS15L1
Eps15 homology domain, and EH domain binding: EPN2, ITSN2, EPN3, EPS15, EPS15L1
Coated pit: CLTCL1, CLTB, CLTC, GAK, CLTA
AP-2 adaptor complex: AP2B1, AP2A1, AP2M1, AP2S1, AP2A2, NECAP2
Dynamin stalk domain, and Synaptic vesicle uncoating: CLHC1, DNM1, DNM2, DNM3, DNAJC6, SH3GL3
AP-type membrane coat adaptor complex: AP1G2, AP1S3, AP1G1, AP1S2, AP4E1, AP3D1, AP5M1, AP1B1, AP1M2, AP4M1, AP4B1, AP1S1, AP5B1, AP3M1, AP3M2, AP3B1, AP4S1, AP3B2, AP1M1, AP3S2, AP5S1, TBRG4, AP5Z1
AP-type membrane coat adaptor complex: AP1G2, AP1S3, AP1G1, AP1S2, AP4E1, AP3D1, AP1B1, AP1M2, AP4M1, AP4B1, AP1S1, AP3M1, AP3M2, AP3B1, AP4S1, AP3B2, AP1M1, AP3S2
AP-1 adaptor complex: AP1G2, AP1S3, AP1G1, AP1S2, AP1B1, AP1M2, AP1S1, AP1M1
Clathrin-coated vesicle cargo loading, AP-3-mediated: AP3D1, AP3M1, AP3M2, AP3B1, AP3B2
Mixed, incl. Retromer complex, and WASH complex: WASHC5, SNX7, WASHC4, SNX30, SNX4, SNX5, SNX1, SNX27, SNX32, TBC1D23, SNX3, DENND5A, SNX2, DENND4C, TBC1D5, TMEM203, SNX17, SNX8, KIDINS220, FKBP15, VPS26A, WASHC3, LOC719082, SNX6, PID1, ENTR1, VPS29, SNX12, OTULIN, MYLK3, SNX11, VPS26B, WASHC1
Retromer complex, and Positive regulation of autophagosome assembly: SNX7, SNX30, SNX4, SNX5, SNX1, SNX32, SNX3, DENND5A, SNX2, DENND4C, TMEM203, SNX8, VPS26A, SNX6, ENTR1, VPS29, SNX12, MYLK3, SNX11, VPS26B
Retromer complex, and Sorting nexin-10/11: SNX7, SNX30, SNX4, SNX5, SNX1, SNX32, SNX3, SNX2, VPS26A, SNX6, VPS29, SNX12, MYLK3, SNX11, VPS26B
Retromer complex: SNX5, SNX1, SNX3, SNX2, VPS26A, SNX6, VPS29, SNX12, MYLK3, VPS26B
Retromer complex: SNX3, VPS26A, VPS29, MYLK3, VPS26B
Protein deneddylation: COPS5, COPS7A, COPS6, COPS4, GPS1, COPS8, COPS2, COPS3, COPS7B, LOC699342
WASH complex, and Sorting nexin-17/31, FERM domain: WASHC5, WASHC4, TBC1D23, TBC1D5, SNX17, FKBP15, WASHC3, LOC719082, PID1, WASHC1
WASH complex: WASHC5, WASHC4, WASHC3, LOC719082, WASHC1
Protein deneddylation: COPS6, COPS4, GPS1, COPS8, COPS3
Mixed, incl. Rab-like protein 2, and Integrin alpha4-beta1 complex: TCFL5, RABL2B, METTL26, ARHGAP4, PHC3, LOC114677631, ARHGEF10L, ZHX3, LY6G5C, KHK
Rab-like protein 2, and Transcription factor-like 5/SOLH1/2: TCFL5, RABL2B, LOC114677631, ARHGEF10L, ZHX3
Mixed, incl. Rab4, and Fucose catabolic process: FAM13A, CTSE, ADAM33, RAB4B, LOC704173, FUT7
Mixed, incl. bMERB domain, and Domain of unknown function DUF5600: ENDOG, EHD3, EHD4, DENND1C, MICALL2, EHBP1L1, TBC1D10C, EGFL6, MICAL1, RILPL2, EHD1, CASTOR1, PPM1H, DENND6B, RHOC, MICALL1, EHD2, RAB35, EHBP1, DENND1B, RAB13, RILPL1
Mixed, incl. Domain of unknown function DUF5600, and bMERB domain: EHD3, EHD4, MICALL2, EHBP1L1, EGFL6, RILPL2, EHD1, PPM1H, RHOC, MICALL1, EHD2, EHBP1, RAB13, RILPL1
Ciliary pocket, and This domain is found in eukaryotes. This domain is typically between 135 and 149 amino acids in length and is found associated with the CH domain.: EHD3, MICALL2, EHD1, MICALL1, RAB13
Mixed, incl. Rab interacting lysosomal protein, dimerization domain, and NT-type C2 domain: EHBP1L1, RILPL2, PPM1H, RHOC, EHD2, EHBP1, RILPL1
Mixed, incl. DENN domain-containing protein 1A/1B/1C, and Plasma membrane to endosome transport: ENDOG, DENND1C, TBC1D10C, CASTOR1, RAB35, DENND1B
Mixed, incl. ASAP, PH domain, and BAR domain of APPL family: ACAP1, ANKRD46, ASAP1, TMEM198, LRCH4, G2E3, IGDCC3, FAM124B, ASAP2, ASAP3, ICA1, APPL2, ZNF254, AGFG2
ASAP, PH domain, and Early phagosome membrane: ASAP1, IGDCC3, ASAP2, ASAP3, APPL2
Mixed, incl. PHF7/G2E3, ePHD domain, and ArfGAP ACAP1/2/3-like: ACAP1, ANKRD46, LRCH4, G2E3, AGFG2
Mixed, incl. Guanine nucleotide exchange factor for Ras-like small GTPases, and VIP1, N-terminal: BCL2L12, PRSS48, RASL10B, DGKQ, RASIP1, RIT1, IKZF3, IKZF5, LOC107000592, IKZF2, IKZF4, PPIP5K1, IKZF1, SH3D19, LOC710293-2, LOC106995524-2, ENSMMUP00000074934, ENSMMUP00000075182, NAIF1
Mostly uncharacterized, incl. VIP1, N-terminal, and Rasip1/Radil, cargo-binding domain: BCL2L12, PRSS48, RASL10B, DGKQ, RASIP1, RIT1, IKZF3, IKZF5, IKZF2, IKZF4, PPIP5K1, IKZF1, SH3D19, NAIF1
Mixed, incl. VIP1, N-terminal, and Rasip1/Radil, cargo-binding domain: BCL2L12, RASL10B, DGKQ, RASIP1, RIT1, PPIP5K1, NAIF1
Mostly uncharacterized, incl. Protein FAM169, and Golgin subfamily A member 6-like: LRIT1, PLEKHH3, ARL5B, INCA1, ASB15, LMOD2, HOMEZ, GRIFIN, BPIFB3, FAM169A, SLC39A12, FRMD7, FAM169B, LRIT2, ENSMMUP00000065426, LOC106993192, NUAK2, LOC106995376, ENSMMUP00000073683, LOC114674464, WDR49
Mostly uncharacterized, incl. Zinc transporter ZIP4, N-terminal, and MyTH4 domain: PLEKHH3, ARL5B, INCA1, ASB15, LMOD2, GRIFIN, BPIFB3, SLC39A12, FRMD7, NUAK2, WDR49
Mixed, incl. MyTH4 domain, and FARP1/FARP2/FRMD7, FERM domain C-lobe: PLEKHH3, GRIFIN, FRMD7, NUAK2, WDR49
